# Fatty acid degradation - Corynebacterium confusum
KEGG pathway ccou00071
Organism: Corynebacterium confusum (Prokaryotes > Bacteria > Actinomycetota > Corynebacterium)
Projected from a reference pathway through KEGG orthologs, so not all of it need apply to this organism.
Class: Metabolism > Lipid metabolism

## Reactions
Hexadecanoic acid <=> Palmitoyl-CoA. ATP + Hexadecanoic acid + CoA <=> AMP + Palmitoyl-CoA + Diphosphate (R01280, EC 6.2.1.3). Catalysed by long-chain-fatty-acid---CoA ligase: CCONF_08695, fadD1 (CCONF_01445), fadD2 (CCONF_01450).
Primary alcohol <=> Aldehyde. Primary alcohol + NAD+ <=> Aldehyde + NADH + H+ (R00623, EC 1.1.1.1). Catalysed by alcohol dehydrogenase, propanol-preferring: adh1 (CCONF_04160), adh2 (CCONF_04745).

## Modules complete in this genome
beta-Oxidation, acyl-CoA synthesis (M00086)
